# Cytoskeleton organisation > microtubular network > microtubule Tubulin heterodimer formation > Augmin gamma-Tubulin Ring Complex recruiting complex > component AUG2

Organism: Durio zibethinus
Source: MapMan bin assignment (PLAZA 5.0)

Genes assigned to this bin (1):
- Duzib133G1216

Identifier: 20.1.2.2.2
Parent bin: Cytoskeleton organisation > microtubular network > microtubule Tubulin heterodimer formation > Augmin gamma-Tubulin Ring Complex recruiting complex
